Organism: Oleiphilus messinensis. Proteins placed by automatic annotation (unreviewed entries).

Member: molybdopterin synthase (EC 2.8.1.12). Genes: moaE (OLMES_0362, A0A1Y0I3V5)
  2 [molybdopterin-synthase sulfur-carrier protein]-C-terminal-Gly-aminoethanethioate + cyclic pyranopterin phosphate + H2O = molybdopterin + 2 [molybdopterin-synthase sulfur-carrier protein]-C-terminal Gly-Gly + 2 H(+) [RHEA:26333]
Member: molybdopterin molybdotransferase (EC 2.10.1.1). Genes: moeA (OLMES_0364, A0A1Y0I1V2)
  adenylyl-molybdopterin + molybdate = Mo-molybdopterin + AMP + H(+) [RHEA:35047]
Member: GTP 3',8-cyclase (EC 4.1.99.22). Genes: moaA (OLMES_4684, A0A1Y0IEU3)
  GTP + AH2 + S-adenosyl-L-methionine = (8S)-3',8-cyclo-7,8-dihydroguanosine 5'-triphosphate + 5'-deoxyadenosine + L-methionine + A + H(+) [RHEA:49576]
Member: cyclic pyranopterin monophosphate synthase (EC 4.6.1.17). Genes: moaC (OLMES_4685, A0A1Y0IEI3)
  (8S)-3',8-cyclo-7,8-dihydroguanosine 5'-triphosphate = cyclic pyranopterin phosphate + diphosphate [RHEA:49580]
Other members. Genes: moaD (OLMES_0363, A0A1Y0I1X3), moaB (OLMES_0365, A0A1Y0I2N2)

Pathway: molybdopterin biosynthesis (cofactor biosynthesis) in Oleiphilus messinensis.
